One subsystem of EMBL GEMs Verrucomicrobium spinosum DSM 4136 JCM 18804, a genome-scale metabolic model of Verrucomicrobium spinosum DSM 4136 JCM 18804: 13 reactions and 15 genes.
The model file names no subsystems; reactions are grouped by the subsystem or pathway that their identifiers have in BiGG, VMH, KEGG or MetaCyc, so a group may be only a fragment of its pathway.

1. Aspartate kinase, EC 2.7.2.4
   L-Aspartate + ATP <-> 4-Phospho-L-aspartate + ADP  (cytosol)
   Genes: WP_009965850.1 or WP_044133664.1

2. Aspartate-semialdehyde dehydrogenase, EC 1.2.1.11
   L-Aspartate 4-semialdehyde + NADP+ + Phosphate <-> 4-Phospho-L-aspartate + H+ + NADPH  (cytosol)
   Genes: WP_009965617.1

3. L-allo-threonine dehydrogenase, EC 1.1.1.381
   L-Allo-threonine + NADP+ <-> L-2-Amino-3-oxobutanoate + H+ + NADPH  (cytosol)
   Genes: WP_009965194.1

4. Homoserine dehydrogenase (NADPH), EC 1.1.1.3
   L-Homoserine + NADP+ <-> L-Aspartate 4-semialdehyde + H+ + NADPH  (cytosol)
   Genes: WP_009960993.1 or WP_029190157.1

5. Dihydrodipicolinate synthase
   L-Aspartate 4-semialdehyde + Pyruvate -> 2,3-Dihydrodipicolinate + H+ + 2 H2O  (cytosol)
   Genes: WP_009960759.1 or WP_009962480.1 or WP_009964456.1

6. Dihydrodipicolinate reductase (NADPH), EC 1.3.1.26
   2,3-Dihydrodipicolinate + H+ + NADPH -> NADP+ + 2,3,4,5-Tetrahydrodipicolinate  (cytosol)
   Genes: WP_009960758.1

7. Tetrahydrodipicolinate succinylase, EC 2.3.1.117
   H2O + Succinyl-CoA + 2,3,4,5-Tetrahydrodipicolinate -> CoA + N-Succinyl-2-L-amino-6-oxoheptanedioate  (cytosol)

8. Succinyldiaminopimelate transaminase, EC 2.6.1.17
   2-Oxoglutarate + N-Succinyl-LL-2,6-diaminoheptanedioate <-> L-Glutamate + N-Succinyl-2-L-amino-6-oxoheptanedioate  (cytosol)

9. Homoserine kinase, EC 2.7.1.39
   ATP + L-Homoserine -> ADP + H+ + O-Phospho-L-homoserine  (cytosol)
   Genes: WP_063607710.1

10. Threonine synthase, EC 4.2.3.1
   H2O + O-Phospho-L-homoserine -> Phosphate + L-Threonine  (cytosol)
   Genes: WP_009960788.1

11. Succinyl-diaminopimelate desuccinylase, EC 3.5.1.18
   H2O + N-Succinyl-LL-2,6-diaminoheptanedioate -> LL-2,6-Diaminoheptanedioate + Succinate  (cytosol)
   Genes: WP_009958167.1

12. Diaminopimelate epimerase, EC 5.1.1.7
   LL-2,6-Diaminoheptanedioate <-> Meso-2,6-Diaminoheptanedioate  (cytosol)
   Genes: WP_009960760.1

13. Diaminopimelate decarboxylase, EC 4.1.1.20
   Meso-2,6-Diaminoheptanedioate + H+ -> CO2 + L-Lysine  (cytosol)
   Genes: WP_009958837.1

Genes: WP_009965617.1, WP_009965850.1, WP_044133664.1, WP_009965194.1, WP_009958837.1, WP_009960760.1, WP_009960758.1, WP_009960759.1, WP_009962480.1, WP_009964456.1, WP_009960993.1, WP_029190157.1, WP_063607710.1, WP_009958167.1, WP_009960788.1

Subsystem: Threonine and Lysine Metabolism